beta-Alanine metabolism - Streptomyces fodineus
KEGG pathway spun00410
Organism: Streptomyces fodineus (Prokaryotes > Bacteria > Actinomycetota > Streptomyces)
Genes are placed on KEGG's reference pathway by orthology. The organism may not use every step.
Class: Metabolism > Metabolism of other amino acids

Reactions:
  Propanoyl-CoA <=> Propenoyl-CoA. Propanoyl-CoA + Oxygen <=> Propenoyl-CoA + Hydrogen peroxide (R12356, EC 1.3.3.6). Catalysed by acyl-CoA oxidase: BFF78_07515.
  Propenoyl-CoA <=> 3-Hydroxypropionyl-CoA. 3-Hydroxypropionyl-CoA <=> Propenoyl-CoA + H2O (R03045, EC 4.2.1.17). Catalysed by enoyl-CoA hydratase: BFF78_13815; 3-hydroxyacyl-CoA dehydrogenase / enoyl-CoA hydratase / 3-hydroxybutyryl-CoA epimerase: BFF78_06570.
  3-Oxopropanoate => Acetyl-CoA. 3-Oxopropanoate + CoA + NAD+ <=> Acetyl-CoA + CO2 + NADH + H+ (R00705, EC 1.2.1.18, 1.2.1.27). Catalysed by malonate-semialdehyde dehydrogenase (acetylating) / methylmalonate-semialdehyde dehydrogenase: BFF78_26865.
  3-Oxopropanoate => Acetyl-CoA. 3-Oxopropanoate + CoA + NADP+ <=> Acetyl-CoA + CO2 + NADPH + H+ (R00706, EC 1.2.1.18). Catalysed by malonate-semialdehyde dehydrogenase (acetylating) / methylmalonate-semialdehyde dehydrogenase: BFF78_26865.
  beta-Alanine <=> 3-Oxopropanoate. beta-Alanine + 2-Oxoglutarate <=> 3-Oxopropanoate + L-Glutamate (R00908, EC 2.6.1.19, 2.6.1.55). Catalysed by 4-aminobutyrate aminotransferase: BFF78_09235; 4-aminobutyrate aminotransferase / (S)-3-amino-2-methylpropionate transaminase / 5-aminovalerate transaminase: BFF78_12725; taurine---2-oxoglutarate transaminase: BFF78_19955.
  beta-Alanine => Pantothenate. ATP + (R)-Pantoate + beta-Alanine <=> AMP + Diphosphate + Pantothenate (R02473, EC 6.3.2.1). Catalysed by pantoate--beta-alanine ligase: BFF78_19035.
  L-Aspartate => beta-Alanine. L-Aspartate <=> beta-Alanine + CO2 (R00489, EC 4.1.1.11, 4.1.1.15). Catalysed by aspartate 1-decarboxylase: BFF78_05100; glutamate decarboxylase: BFF78_19190.
  5,6-Dihydrouracil <=> 3-Ureidopropionate. 5,6-Dihydrouracil + H2O <=> 3-Ureidopropionate (R02269, EC 3.5.2.2). Catalysed by dihydropyrimidinase: BFF78_09220.
  3-Ureidopropionate <=> beta-Alanine. 3-Ureidopropionate + H2O <=> beta-Alanine + CO2 + Ammonia (R00905, EC 3.5.1.6). Catalysed by beta-ureidopropionase: BFF78_09225, BFF78_09240; beta-ureidopropionase / N-carbamoyl-L-amino-acid hydrolase: BFF78_25000.
  3-Aminopropanal => beta-Alanine. 3-Aminopropanal + NAD+ + H2O <=> beta-Alanine + NADH + H+ (R00904, EC 1.2.1.3). Catalysed by aldehyde dehydrogenase (NAD+): BFF78_05185, BFF78_16460, BFF78_19215, BFF78_29450, BFF78_32920, BFF78_38920.
  4-Aminobutyraldehyde => 4-Aminobutanoate. 4-Aminobutyraldehyde + NAD+ + H2O <=> 4-Aminobutanoate + NADH + H+ (R02549, EC 1.2.1.3). Catalysed by aldehyde dehydrogenase (NAD+): BFF78_05185, BFF78_16460, BFF78_19215, BFF78_29450, BFF78_32920, BFF78_38920.
  1,3-Diaminopropane => 3-Aminopropanal. 1,3-Diaminopropane + Oxygen + H2O <=> 3-Aminopropanal + Ammonia + Hydrogen peroxide (R03139, EC 1.4.3.21). Catalysed by primary-amine oxidase: BFF78_10630.

Compounds on the reference map, across all species:
Acetyl-CoA; L-Aspartate; Malonyl-CoA; beta-Alanine; Propanoyl-CoA; Uracil; L-Histidine; 3-Oxopropanoate; Spermidine; 4-Aminobutanoate; Malonate; Carnosine; 5,6-Dihydrouracil; 4-Aminobutyraldehyde; Spermine; Propynoate; Pantothenate; Propenoyl-CoA; 1,3-Diaminopropane; 3-Hydroxypropanoate; N-Acetyl-beta-alanine; beta-Alanyl-N(pi)-methyl-L-histidine; beta-Alanyl-CoA; 3-Ureidopropionate; D-4'-Phosphopantothenate; Quinolinate; beta-Alanyl-L-arginine; beta-Alanyl-L-lysine; 3-Aminopropanal; 3-Hydroxypropionyl-CoA; beta-Nitropropanoate; 3-Aminopropiononitrile

Related pathways:
  Fatty acid biosynthesis; Pyrimidine metabolism; Alanine, aspartate and glutamate metabolism; Arginine and proline metabolism; Cyanoamino acid metabolism; Propanoate metabolism; Pantothenate and CoA biosynthesis
